1-deoxy-D-xylulose 5-phosphate biosynthesis in Aquariibacter albus

Class: Metabolic intermediate biosynthesis. Proteins placed by automatic annotation (unreviewed entries).

Sub-pathway: 1-deoxy-D-xylulose 5-phosphate from D-glyceraldehyde 3-phosphate and pyruvate
Step 1 of 1: 1-deoxy-D-xylulose-5-phosphate synthase (EC 2.2.1.7). Genes: dxs (H4F90_00560, A0A839HI67)
  D-glyceraldehyde 3-phosphate + pyruvate + H(+) = 1-deoxy-D-xylulose 5-phosphate + CO2 [RHEA:12605]
